Sesquiterpenoid and triterpenoid biosynthesis in Yarrowia lipolytica CLIB122
Subsystem of eciYali_batch (ecModels, model), a genome-scale metabolic model of Yarrowia lipolytica CLIB122. It holds 3 reactions and 2 genes.

- H+ [endoplasmic reticulum] + NADH [endoplasmic reticulum] + oxygen [endoplasmic reticulum] + squalene [endoplasmic reticulum] + 0.003655 prot_Q6C5R8 [cytoplasm] => (S)-2,3-epoxysqualene [endoplasmic reticulum] + H2O [endoplasmic reticulum] + NAD [endoplasmic reticulum]. squalene epoxidase (NAD) (No1), encoded by YALI0E15730g.
- H+ [endoplasmic reticulum] + NADPH [endoplasmic reticulum] + oxygen [endoplasmic reticulum] + squalene [endoplasmic reticulum] + 0.003655 prot_Q6C5R8 [cytoplasm] => (S)-2,3-epoxysqualene [endoplasmic reticulum] + H2O [endoplasmic reticulum] + NADP(+) [endoplasmic reticulum]. squalene epoxidase (NADP) (No1), encoded by YALI0E15730g.
- 2 farnesyl diphosphate + H+ + NADPH + 0.00016835 prot_Q9Y753 => 2 diphosphate + NADP(+) + squalene in the cytoplasm. squalene synthase (No1), encoded by YALI0A10076g.

Genes: YALI0E15730g, YALI0A10076g